A KEGG organism pathway
Organism: Rubrivivax gelatinosus (Prokaryotes > Bacteria > Betaproteobacteria > Rubrivivax)
The steps and any description are KEGG's general ones. This genome's genes are matched to them by orthology.

## Reactions
* D-Glucose 1-phosphate => dTDP-glucose. dTTP + D-Glucose 1-phosphate <=> Diphosphate + dTDP-glucose (R02328, EC 2.7.7.24). Catalysed by glucose-1-phosphate thymidylyltransferase: rmlA (RGE_41420).
* dTDP-glucose => dTDP-4-oxo-6-deoxy-D-glucose. dTDP-glucose <=> dTDP-4-oxo-6-deoxy-D-glucose + H2O (R06513, EC 4.2.1.46). Catalysed by dTDP-glucose 4,6-dehydratase: rlmB (RGE_41440).

The pathway described above: Acarbose and validamycin biosynthesis - Rubrivivax gelatinosus
KEGG pathway rge00525
Class: Metabolism > Biosynthesis of other secondary metabolites
